Menaquinone biosynthesis in Paenibacillus polysaccharolyticus

Class: Quinol/quinone metabolism. Proteins placed by automatic annotation (unreviewed entries).

Sub-pathway: menaquinol from 1,4-dihydroxy-2-naphthoate
Step 2 of 2: demethylmenaquinone methyltransferase (EC 2.1.1.163). Genes: menG (SAMN05720606_103361, A0A1G5EMW1)
  a 2-demethylmenaquinol + S-adenosyl-L-methionine = a menaquinol + S-adenosyl-L-homocysteine + H(+) [RHEA:42640]

Not placed at a step:
Member: futalosine hydrolase (EC 3.2.2.26). Genes: mqnB (SAMN05720606_104229, A0A1G5FJ10)
  futalosine + H2O = dehypoxanthine futalosine + hypoxanthine [RHEA:25904]
Member: aminodeoxyfutalosine synthase (EC 2.5.1.120). Genes: mqnE (SAMN05720606_107206, A0A1G5HTN9)
  3-[(1-carboxyvinyl)-oxy]benzoate + S-adenosyl-L-methionine + H2O = 6-amino-6-deoxyfutalosine + hydrogencarbonate + L-methionine + H(+) [RHEA:33075]
Member: cyclic dehypoxanthinyl futalosine synthase (EC 1.21.98.1). Genes: mqnC (SAMN05720606_10812, A0A1G5I640)
  dehypoxanthine futalosine + S-adenosyl-L-methionine = cyclic dehypoxanthinylfutalosinate + 5'-deoxyadenosine + L-methionine + H(+) [RHEA:33083]
Member: 5,8-dihydroxy-2-naphthoate synthase (EC 4.1.99.29). Genes: mqnD (SAMN05720606_104228, A0A1G5FIG6)
  cyclic dehypoxanthinylfutalosinate = 1,4-dihydroxy-6-naphthoate + dihydroxyacetone [RHEA:33087]
